Organism: Glycine max
Source: MapMan bin assignment (MapMan store resource 533)

Genes assigned to this bin (3):
- LOC100789039 (PX domain-containing protein EREL1)
- LOC100792151 (PX domain-containing protein EREL1)
- LOC100805089 (PX domain-containing protein EREX)

MapMan bin: Vesicle trafficking > multi-pathway trafficking regulation > vesicle tethering > RAB5-RAB7-dependent pathway > RAB5 canonical effector (EREX)
Identifier: 22.5.2.5.3
Parent bin: Vesicle trafficking > multi-pathway trafficking regulation > vesicle tethering > RAB5-RAB7-dependent pathway
